Organism: Mucilaginibacter yixingensis. Proteins placed by automatic annotation (unreviewed entries).

Member: tRNA-guanosine(34) preQ1 transglycosylase (EC 2.4.2.29). Genes: tgt (C8P68_101579, A0A2T5JG12)
  7-aminomethyl-7-carbaguanine + guanosine(34) in tRNA = 7-aminomethyl-7-carbaguanosine(34) in tRNA + guanine [RHEA:24104]
Member: S-adenosylmethionine:tRNA ribosyltransferase-isomerase (EC 2.4.99.17). Genes: queA (C8P68_106248, A0A2T5J7B0)
  7-aminomethyl-7-carbaguanosine(34) in tRNA + S-adenosyl-L-methionine = epoxyqueuosine(34) in tRNA + adenine + L-methionine + 2 H(+) [RHEA:32155]
Member: epoxyqueuosine reductase (EC 1.17.99.6). Genes: queG (C8P68_10898, A0A2T5J5U4)
  epoxyqueuosine(34) in tRNA + AH2 = queuosine(34) in tRNA + A + H2O [RHEA:32159]

Pathway: tRNA-queuosine biosynthesis (trna modification) in Mucilaginibacter yixingensis.
